Styrene degradation in Pseudomonas alloputida
Subsystem of 1940621.7 (emmamglass/ProbioticsAndWomensHealth), a genome-scale metabolic model of Pseudomonas alloputida. It holds 3 reactions and 6 genes.
The model file names no subsystems; reactions are grouped by the subsystem or pathway that their identifiers have in BiGG, VMH, KEGG or MetaCyc, so a group may be only a fragment of its pathway.
Identifiers like shv:AAT16_09320 are KEGG genes, often of other species, which seem to stand in for this genome's matching genes.

- 3-Vinylcatechol + O2 → 2-Hydroxy-6-oxoocta-2,4,7-trienoate + H+ in the cytosol. rxn03704 (EC 1.13.11.2), encoded by shv:AAT16_09320 or ntp:CRH09_07875.
- Acrylamide + H2O → Acrylate + NH3 in the cytosol. Acrylamidase (EC 3.5.1.4), encoded by lagg:B0E33_10030 or ppu:PP_2932 or mvq:MYVA_1393.
- NH3 + PACT → Benzyl cyanide + 2 H2O + H+ in the cytosol. NIT2 (NITRILASE 2) (EC 3.5.5.1), encoded by dar:Daro_3329.

Genes: shv:AAT16_09320, ntp:CRH09_07875, lagg:B0E33_10030, ppu:PP_2932, mvq:MYVA_1393, dar:Daro_3329